Lipoprotein biosynthesis (N-acyl transfer) in Kineococcus xinjiangensis

Class: Protein modification. Proteins placed by automatic annotation (unreviewed entries).

Member: apolipoprotein N-acyltransferase (EC 2.3.1.269). Genes: lnt (CLV92_107213, A0A2S6IKN0)
  N-terminal S-1,2-diacyl-sn-glyceryl-L-cysteinyl-[lipoprotein] + a glycerophospholipid = N-acyl-S-1,2-diacyl-sn-glyceryl-L-cysteinyl-[lipoprotein] + a 2-acyl-sn-glycero-3-phospholipid + H(+) [RHEA:48228]
